L-proline degradation into L-glutamate in Vibrio tapetis subsp. tapetis

Class: Amino-acid degradation. Proteins placed by automatic annotation (unreviewed entries).

Sub-pathway: L-glutamate from L-proline
Step 2 of 2: L-glutamate gamma-semialdehyde dehydrogenase (EC 1.2.1.88); proline dehydrogenase (EC 1.5.5.2). Genes: putA (VTAP4600_B0587, A0A2N8ZJW7)
  L-glutamate 5-semialdehyde + NAD(+) + H2O = L-glutamate + NADH + 2 H(+) [RHEA:30235]
  L-proline + a quinone = (S)-1-pyrroline-5-carboxylate + a quinol + H(+) [RHEA:23784]
